3-deoxy-D-manno-octulosonate biosynthesis in Caballeronia arvi

Class: Carbohydrate biosynthesis. Proteins placed by automatic annotation (unreviewed entries).

Sub-pathway: 3-deoxy-D-manno-octulosonate from D-ribulose 5-phosphate
Step 2 of 3: 3-deoxy-8-phosphooctulonate synthase (EC 2.5.1.55). Genes: kdsA (AWB74_02241, A0A158HYC5)
  D-arabinose 5-phosphate + phosphoenolpyruvate + H2O = 3-deoxy-alpha-D-manno-2-octulosonate-8-phosphate + phosphate [RHEA:14053]
